EMBL GEMs Streptomyces thermolilacinus SPC6: Oxidative Phosphorylation
Organism: Streptomyces thermolilacinus SPC6
14 reactions and 24 genes.
The model file names no subsystems; reactions are grouped by the subsystem or pathway that their identifiers have in BiGG, VMH, KEGG or MetaCyc, so a group may be only a fragment of its pathway.

1. Glucose dehydrogenase (ubiquinone-8 as acceptor) (periplasm) (GLCDpp)
   Ubiquinone-8 [cytosol] + D-Glucose [periplasm] + H2O [periplasm] → Ubiquinol-8 [cytosol] + D-Gluconate [periplasm] + H+ [periplasm]
   Genes: WP_023586415.1

2. L-Lactate dehydrogenase (ubiquinone) (L_LACD2), EC 1.1.2.3
   L-Lactate + Ubiquinone-8 → Pyruvate + Ubiquinol-8  (cytosol)
   Genes: WP_023590769.1 and WP_023590770.1 and WP_023590771.1

3. Pyruvate oxidase (POX)
   H2O + Pyruvate + Ubiquinone-8 → Acetate + CO2 + Ubiquinol-8  (cytosol)
   Genes: WP_023590599.1

4. NADH dehydrogenase (ubiquinone-8 ) (NADH5)
   H+ + Nicotinamide adenine dinucleotide - reduced + Ubiquinone-8 → Nicotinamide adenine dinucleotide + Ubiquinol-8  (cytosol)
   Genes: WP_023588305.1

5. NADH dehydrogenase (demethylmenaquinone-8 & 0 protons) (NADH9)
   2-Demethylmenaquinone 8 + H+ + Nicotinamide adenine dinucleotide - reduced → 2-Demethylmenaquinol 8 + Nicotinamide adenine dinucleotide  (cytosol)
   Genes: WP_023588305.1

6. NADPH Quinone Reductase (Ubiquinone-8) (NADPHQR2)
   H+ + Nicotinamide adenine dinucleotide phosphate - reduced + Ubiquinone-8 → Nicotinamide adenine dinucleotide phosphate + Ubiquinol-8  (cytosol)
   Genes: WP_023587913.1

7. Nitrite Reductase (NADH) (NTRIR2x), EC 1.7.1.4
   5 H+ + 3 Nicotinamide adenine dinucleotide - reduced + Nitrite → 2 H2O + 3 Nicotinamide adenine dinucleotide + Ammonium  (cytosol)
   Genes: WP_023588812.1 and WP_023588813.1 and WP_023590578.1

8. QRr
   H+ + Nicotinamide adenine dinucleotide phosphate - reduced + Ubiquinone → Nicotinamide adenine dinucleotide phosphate + Ubiquinol  (cytosol)
   Genes: WP_023587633.1

9. Thioredoxin reductase (NADPH) (TRDR), EC 1.8.1.9
   H+ + Nicotinamide adenine dinucleotide phosphate - reduced + Oxidized thioredoxin → Nicotinamide adenine dinucleotide phosphate + Reduced thioredoxin  (cytosol)
   Genes: WP_023587694.1 or WP_023591093.1

10. CYO1a
   2 H+ [cytosol] + 2 Ferricytochrome c [cytosol] + Ubiquinol [cytosol] → 2 H+ [extracellular space] + 2 Ferrocytochrome c C42H53FeN8O6S2 [cytosol] + Ubiquinone [cytosol]
   Genes: WP_023589067.1 and WP_023589068.1 and WP_023589069.1

11. CYO1b
   0.5 O2 + 2 Ferrocytochrome c C42H53FeN8O6S2 → H2O + 2 Ferricytochrome c  (cytosol)
   Genes: WP_023589061.1 and WP_023589062.1 and WP_023589066.1 and WP_099048186.1

12. Cytochrome oxidase bd (menaquinol-8: 2 protons) (periplasm) (CYTBD2pp)
   2 H+ [cytosol] + Menaquinol 8 [cytosol] + 0.5 O2 [cytosol] → H2O [cytosol] + Menaquinone 8 [cytosol] + 2 H+ [periplasm]
   Genes: WP_023587735.1 and WP_023587736.1 and WP_023590618.1 and WP_028963736.1

13. L-Lactate dehydrogenase (menaquinone) (L_LACD3), EC 1.1.2.3
   L-Lactate + Menaquinone 8 → Menaquinol 8 + Pyruvate  (cytosol)
   Genes: WP_023590769.1 and WP_023590770.1 and WP_023590771.1

14. NADH dehydrogenase (menaquinone-8 & 0 protons) (NADH10)
   H+ + Menaquinone 8 + Nicotinamide adenine dinucleotide - reduced → Menaquinol 8 + Nicotinamide adenine dinucleotide  (cytosol)
   Genes: WP_023588305.1